A KEGG organism pathway
Organism: Arvicola amphibius (Eurasian water vole) (Eukaryotes > Animals > Mammals > Rodents)
The steps and any description are KEGG's general ones. This genome's genes are matched to them by orthology.

[Interactions and regulation (reference wiring, genes placed by orthology)]
  Lama1/Lama2 binds Dag1.
  Dag1 binds Dag1.
  Sspn binds the complex of Sgcd + Sgcg/Sgcz + Sgcb + Sgca/Sgce.
  The complex of Sgcd + Sgcg/Sgcz + Sgcb + Sgca/Sgce binds Dag1.
  Dmd binds Dag1.
  Cav3 binds Nos1.
  Nos1 binds the complex of Snta1/Sntb2/Sntb1 + Dtna + Dmd.
  Calcium cation activates Ryr2.
  Cdh2 binds Cdh2.
  Ctnnb1 activates Tcf7 group (Tcf7, Tcf7l1, Tcf7l2, Lef1).
  Jup activates Tcf7 group.
  Dsc2 has lost its interaction with Dsc2.
  Dsg2 has lost its interaction with Dsg2.
  Dsc2 has lost its interaction with Dsg2.
  Gja1 binds Gja1.
  Dsg2 has lost its interaction with Dsc2.

[Genes]
  Ctnnb1 (119808978): catenin beta-1 [K02105]
  Tcf7 (119812304): transcription factor 7 isoform X1 [K02620]
  Tcf7l1 (119807723): transcription factor 7-like 1 isoform X1 [K04490]
  Tcf7l2 (119806595): transcription factor 7-like 2 isoform X1 [K04491]
  Lef1 (119800683): lymphoid enhancer-binding factor 1 [K04492]
  Cacna1c (119806908): voltage-dependent L-type calcium channel subunit alpha-1C isoform X1 [K04850]
  Cacna1d (119828004): voltage-dependent L-type calcium channel subunit alpha-1D isoform X1 [K04851]
  Cacna1f (119804579): voltage-dependent L-type calcium channel subunit alpha-1F [K04853]
  Cacna1s (119827234): voltage-dependent L-type calcium channel subunit alpha-1S isoform X1 [K04857]
  Cacna2d1 (119803844): voltage-dependent calcium channel subunit alpha-2/delta-1 isoform X1 [K04858]
  Cacna2d2 (119809135): voltage-dependent calcium channel subunit alpha-2/delta-2 isoform X1 [K04859]
  Cacna2d3 (119828041): LOW QUALITY PROTEIN: voltage-dependent calcium channel subunit alpha-2/delta-3 [K04860]
  Cacna2d4 (119807657): voltage-dependent calcium channel subunit alpha-2/delta-4 isoform X1 [K04861]
  Cacnb1 (119811413): voltage-dependent L-type calcium channel subunit beta-1 [K04862]
  Cacnb2 (119816251): voltage-dependent L-type calcium channel subunit beta-2 isoform X1 [K04863]
  Cacnb3 (119822706): voltage-dependent L-type calcium channel subunit beta-3 [K04864]
  Cacnb4 (119818715): voltage-dependent L-type calcium channel subunit beta-4 [K04865]
  Cacng1 (119811062): voltage-dependent calcium channel gamma-1 subunit [K04866]
  Cacng2 (119823550): voltage-dependent calcium channel gamma-2 subunit isoform X1 [K04867]
  Cacng3 (119801197): voltage-dependent calcium channel gamma-3 subunit [K04868]
  Cacng4 (119813331): voltage-dependent calcium channel gamma-4 subunit [K04869]
  Cacng5 (119813480): voltage-dependent calcium channel gamma-5 subunit [K04870]
  Cacng6 (119822029): voltage-dependent calcium channel gamma-6 subunit isoform X1 [K04871]
  Cacng7 (119821623): voltage-dependent calcium channel gamma-7 subunit [K04872]
  Cacng8 (119821396): voltage-dependent calcium channel gamma-8 subunit [K04873]
  Ryr2 (119817089): ryanodine receptor 2 [K04962]
  Lama1 (119803917): laminin subunit alpha-1 [K05637]
  Lama2 (119820891): laminin subunit alpha-2 isoform X1 [K05637]
  Ctnna2 (119806837): catenin alpha-2 isoform X1 [K05691]
  Ctnna1 (119814100): catenin alpha-1 [K05691]
  Ctnna3 (119822763): catenin alpha-3 [K05691]
  Actg1 (119811081): actin, cytoplasmic 2 [K05692]
  Actb (119825660): actin, cytoplasmic 1 [K05692]
  Itgb1 (119802025): integrin beta-1 [K05719]
  Slc8a1 (119808074): sodium/calcium exchanger 1 isoform X1 [K05849]
  Slc8a3 (119818947): sodium/calcium exchanger 3 isoform X1 [K05849]
  Slc8a2 (119820931): sodium/calcium exchanger 2 isoform X1 [K05849]
  Atp2a3 (119813074): sarcoplasmic/endoplasmic reticulum calcium ATPase 3 isoform X1 [K05853; EC 7.2.2.10]
  Atp2a2 (119824551): sarcoplasmic/endoplasmic reticulum calcium ATPase 2 [K05853; EC 7.2.2.10]
  Atp2a1 (119826284): sarcoplasmic/endoplasmic reticulum calcium ATPase 1 isoform X1 [K05853; EC 7.2.2.10]
  Dag1 (119810230): dystroglycan 1 [K06265]
  Itga2b (119812773): integrin alpha-IIb [K06476]
  Itga1 (119808745): integrin alpha-1 [K06480]
  Itga2 (119809195): integrin alpha-2 [K06481]
  Itga3 (119812125): integrin alpha-3 [K06482]
  Itga4 (119819439): integrin alpha-4 [K06483]
  Itga5 (119822836): integrin alpha-5 isoform X1 [K06484]
  Itga6 (119819436): integrin alpha-6 isoform X1 [K06485]
  Itgav (119818595): integrin alpha-V isoform X1 [K06487]
  Itgb3 (119813347): integrin beta-3 [K06493]
  Itgb4 (119811868): integrin beta-4 isoform X1 [K06525]
  Itga7 (119803481): integrin alpha-7 isoform X1 [K06583]
  Itga8 (119816642): integrin alpha-8 [K06584]
  Itga9 (119810059): LOW QUALITY PROTEIN: integrin alpha-9 [K06585]
  Itga10 (119800727): integrin alpha-10 isoform X1 [K06586]
  Itga11 (119809398): LOW QUALITY PROTEIN: integrin alpha-11 [K06587]
  Itgb5 (119824871): integrin beta-5 isoform X1 [K06588]
  Itgb6 (119819234): integrin beta-6 isoform X1 [K06589]
  Itgb7 (119823057): integrin beta-7 [K06590]
  Itgb8 (119819639): integrin beta-8 [K06591]
  Cdh2 (119814337): LOW QUALITY PROTEIN: cadherin-2 [K06736]
  Gja1 (119821534): gap junction alpha-1 protein [K07372]
  Dsg2 (119814371): desmoglein 2 [K07597]
  Dsc2 (119814383): desmocollin 2 [K07601]
  Des (119820605): desmin [K07610]
  Jup (119813289): junction plakoglobin [K10056]
  Dmd (119804654): dystrophin [K10366]
  Dsp (119816825): desmoplakin [K10381]
  Sgcd (119812760): delta-sarcoglycan [K12563]
  Sgcg (119800360): gamma-sarcoglycan [K12564]
  Sgca (119813395): alpha-sarcoglycan [K12565]
  Sgcb (119804685): beta-sarcoglycan [K12566]
  Emd (119804925): emerin [K12569]
  Lmna (119801375): lamin [K12641]
  Pkp2 (119824863): plakophilin 2 [K12642]
  Cav3 (119808233): caveolin-3 [K12959]
  Nos1 (119824418): LOW QUALITY PROTEIN: nitric oxide synthase, brain [K13240; EC 1.14.13.39]
  Actn3 (119816275): actinin alpha 2/3 [K21073]
  Actn2 (119816715): actinin alpha 2/3 [K21073]
  Sspn (119807823): sarcospan [K22194]
  Snta1 (119814708): alpha-syntrophin [K24063]
  Sntb2 (119802290): beta-syntrophin [K24064]
  Sntb1 (119822212): beta-syntrophin [K24064]
  Dtna (119814199): dystrobrevin alpha [K26998]
  Sgce (119807532): epsilon-sarcoglycan [K27061]
  Sgcz (119812545): zeta-sarcoglycan [K27062]

Name of this pathway: Arrhythmogenic right ventricular cardiomyopathy - Arvicola amphibius (Eurasian water vole)
KEGG pathway aamp05412
Class: Human Diseases > Cardiovascular disease

Arrhythmogenic right ventricular cardiomyopathy (ARVC) is an inherited heart muscle disease that may result in arrhythmia, heart failure, and sudden death. The hallmark pathological findings are progressive myocyte loss and fibrofatty replacement, with a predilection for the right ventricle. A number of genetic studies have identified mutations in various components of the cardiac desmosome that have important roles in the pathogenesis of ARVC. Disruption of desmosomal function by defective proteins might lead to death of myocytes under mechanical stress. The myocardial injury may be accompanied by inflammation. Since regeneration of cardiac myocytes is limited, repair by fibrofatty replacement occurs. Several studies have implicated that desmosome dysfunction results in the delocalization and nuclear translocation of plakoglobin. As a result, competition between plakoglobin and beta-catenin will lead to the inhibition of Wnt/beta-catenin signaling, resulting in a shift from a myocyte fate towards an adipocyte fate of cells. The ryanodine receptor plays a crucial part in electromechanical coupling by control of release of calcium from the sarcoplasmic reticulum into the cytosol. Therefore, defects in this receptor could result in an imbalance of calcium homeostasis that might trigger cell death.
